Biotin biosynthesis in Bacillus oleivorans

Class: Cofactor biosynthesis. Proteins placed by automatic annotation (unreviewed entries).

Member: 8-amino-7-oxononanoate synthase (EC 2.3.1.47). Genes: SAMN05877753_101148 (A0A285CIK5)
  6-carboxyhexanoyl-[ACP] + L-alanine + H(+) = (8S)-8-amino-7-oxononanoate + holo-[ACP] + CO2 [RHEA:42288]
